Organism: Paraburkholderia ribeironis. Proteins placed by automatic annotation (unreviewed entries).

Sub-pathway: XMP from IMP
Step 1 of 1: IMP dehydrogenase (EC 1.1.1.205). Genes: guaB (BN2475_120097, A0A1N7RR14)
  IMP + NAD(+) + H2O = XMP + NADH + H(+) [RHEA:11708]

Pathway: XMP biosynthesis via de novo pathway (purine metabolism) in Paraburkholderia ribeironis.
